Peptidyl-diphthamide biosynthesis in Dromas ardeola

Class: Protein modification. Proteins placed by automatic annotation (unreviewed entries).

Member: 2-(3-amino-3-carboxypropyl)histidine synthase (EC 2.5.1.108). Genes: Dph1 (DROARD_R08673, A0A7K5XKP1)
  L-histidyl-[translation elongation factor 2] + S-adenosyl-L-methionine = 2-[(3S)-amino-3-carboxypropyl]-L-histidyl-[translation elongation factor 2] + S-methyl-5'-thioadenosine + H(+) [RHEA:36783]
Other members. Genes: Dph2 (DROARD_R11714, A0A7K5XP15)
